A KEGG organism pathway
Organism: Leptosomus discolor (cuckoo roller) (Eukaryotes > Animals > Birds > other Telluraves)
Derived from the reference map by orthology, which does not show that the pathway is active here.

## Reaction sequence 1 (genes listed for only part of it)
(1) Ammonia => Carbamoyl phosphate. 2 ATP + Ammonia + CO2 + H2O <=> 2 ADP + Orthophosphate + Carbamoyl phosphate (R00149, EC 6.3.4.16). Catalysed by carbamoyl-phosphate synthase (ammonia): CPS1 (104350520).
(2) Carbamoyl phosphate + L-Ornithine => L-Citrulline. Carbamoyl phosphate + L-Ornithine <=> Orthophosphate + L-Citrulline (R01398, EC 2.1.3.3). Catalysed by ornithine carbamoyltransferase: OTC (104351639).
(3) L-Citrulline + L-Aspartate => N-(L-Arginino)succinate. Reaction R01954. No gene is listed for this step.
(4) N-(L-Arginino)succinate => L-Arginine + Fumarate. Reaction R01086. No gene is listed for this step.
(5) L-Arginine => L-Ornithine + Urea. L-Arginine + H2O <=> L-Ornithine + Urea (R00551, EC 3.5.3.1). Catalysed by arginase: ARG2 (104342765).

## Further reactions
Ammonia => L-Glutamine. ATP + L-Glutamate + Ammonia <=> ADP + Orthophosphate + L-Glutamine (R00253, EC 6.3.1.2). Catalysed by glutamine synthetase: 104340818, GLUL (104350500).
N-Acetylornithine => L-Ornithine. N-Acetylornithine + H2O <=> Acetate + L-Ornithine (R00669, EC 3.5.1.14). Catalysed by aminoacylase: ACY1 (104346085).
L-Glutamate <=> Ammonia. L-Glutamate + NAD+ + H2O <=> 2-Oxoglutarate + Ammonia + NADH + H+ (R00243, EC 1.4.1.3). Catalysed by glutamate dehydrogenase (NAD(P)+): 104343464, GLUD1 (104346422).
L-Glutamate <=> Ammonia. L-Glutamate + NADP+ + H2O <=> 2-Oxoglutarate + Ammonia + NADPH + H+ (R00248, EC 1.4.1.3). Catalysed by glutamate dehydrogenase (NAD(P)+): 104343464, GLUD1.
L-Arginine <=> L-Citrulline. 2 L-Arginine + 4 Oxygen + 3 NADPH + 3 H+ <=> 2 Nitric oxide + 2 L-Citrulline + 3 NADP+ + 4 H2O (R00557, EC 1.14.13.39). Catalysed by nitric-oxide synthase, brain: NOS1 (104350797); nitric-oxide synthase, inducible: NOS2 (104345493).
L-Glutamine => Ammonia. L-Glutamine + H2O <=> L-Glutamate + Ammonia (R00256, EC 3.5.1.2). Catalysed by glutaminase: GLS (104351584).
2-Oxoglutarate => L-Glutamate. L-Alanine + 2-Oxoglutarate <=> Pyruvate + L-Glutamate (R00258, EC 2.6.1.2). Catalysed by alanine transaminase: GPT2 (104355065).
2-Oxoglutarate => L-Glutamate. L-Aspartate + 2-Oxoglutarate <=> Oxaloacetate + L-Glutamate (R00355, EC 2.6.1.1). Catalysed by aspartate aminotransferase, cytoplasmic: GOT1 (104352044); aspartate aminotransferase, mitochondrial: GOT2 (104353536).

## Compounds on the reference map, across all species
CO2; Ammonia; L-Glutamate; 2-Oxoglutarate; L-Aspartate; L-Arginine; L-Glutamine; L-Ornithine; Urea; Fumarate; Carbamoyl phosphate; HCO3-; L-Citrulline; N-Acetylornithine; N-Acetyl-L-glutamate; Urea-1-carboxylate; N-Acetyl-L-glutamate 5-semialdehyde; N-(L-Arginino)succinate; N-Acetyl-L-glutamate 5-phosphate; N-Acetyl-L-citrulline; LysW-L-glutamate; LysW-L-glutamyl 5-phosphate; LysW-L-glutamate 5-semialdehyde; LysW-L-ornithine

This pathway is Arginine biosynthesis - Leptosomus discolor (cuckoo roller).
KEGG pathway ldi00220
Class: Metabolism > Amino acid metabolism

## Related pathways
Citrate cycle (TCA cycle); Pyrimidine metabolism; Alanine, aspartate and glutamate metabolism; Arginine and proline metabolism; D-Amino acid metabolism; Nitrogen metabolism
